Lipoprotein biosynthesis (diacylglyceryl transfer) in Deinococcus xianganensis

Class: Protein modification. Proteins placed by automatic annotation (unreviewed entries).

Member: phosphatidylglycerol--prolipoprotein diacylglyceryl transferase (EC 2.5.1.145). Genes: lgt (GLX28_04885, A0A6I4YP99)
  L-cysteinyl-[prolipoprotein] + a 1,2-diacyl-sn-glycero-3-phospho-(1'-sn-glycerol) = an S-1,2-diacyl-sn-glyceryl-L-cysteinyl-[prolipoprotein] + sn-glycerol 1-phosphate + H(+) [RHEA:56712]
